Tetrahydrofolylpolyglutamate biosynthesis in Toxocara canis

Class: Cofactor biosynthesis. Proteins placed by automatic annotation (unreviewed entries).

Member: tetrahydrofolate synthase (EC 6.3.2.17). Genes: F25B5.6 (Tcan_16998, A0A0B2V066), A0A183UL77
  (6S)-5,6,7,8-tetrahydrofolyl-(gamma-L-Glu)(n) + L-glutamate + ATP = (6S)-5,6,7,8-tetrahydrofolyl-(gamma-L-Glu)(n+1) + ADP + phosphate + H(+) [RHEA:10580]
